Cysteine and methionine metabolism in Peptostreptococcus sp. MV1 (metagenomic species pangenome msp_1063c)
Subsystem of Gut microbiome atlas model msp_1063c, a genome-scale metabolic model of Peptostreptococcus sp. MV1 (metagenomic species pangenome msp_1063c). It holds 21 reactions.
The model file names no subsystems; reactions are grouped by the subsystem or pathway that their identifiers have in BiGG, VMH, KEGG or MetaCyc, so a group may be only a fragment of its pathway.

1. serine O-acetyltransferase (rxn00423), EC 2.3.1.30
   Acetyl-CoA + L-Serine → CoA + O-Acetyl-L-serine  (cytosol)

2. O3-Acetyl-L-serine acetate-lyase (adding hydrogen sulfide) (rxn00649), EC 2.5.1.47, 2.5.1.65, 4.2.99.8
   H2S + O-Acetyl-L-serine → Acetate + H+ + L-Cysteine  (cytosol)

3. L-Cysteine L-homocysteine-lyase (deaminating) (rxn00566), EC 4.1.99.1, 4.4.1.1, 4.4.1.8
   H2O + L-Cysteine → NH3 + Pyruvate + H2S  (cytosol)

4. L-Cystine Lysteine-lyase (deaminating) (rxn01735), EC 4.4.1.1, 4.4.1.8
   H2O + L-Cystine ⇌ NH3 + Pyruvate + Thiocysteine  (cytosol)

5. O-Acetyl-L-homoserine acetate-lyase (adding methanethiol) (rxn00952), EC 2.5.1.49, 4.2.99.8, 4.2.99.10
   H2S + O-Acetyl-L-homoserine → Acetate + H+ + Homocysteine  (cytosol)

6. 5-Methyltetrahydrofolate:L-homocysteine S-methyltransferase (rxn00693), EC 2.1.1.13, 2.1.1.14
   5-Methyltetrahydrofolate + Homocysteine → L-Methionine + Tetrahydrofolate  (cytosol)

7. ATP:L-methione S-adenosyltransferase (rxn00126), EC 2.5.1.6
   H2O + ATP + L-Methionine ⇌ Phosphate + PPi + S-Adenosyl-L-methionine  (cytosol)

8. S-Adenosyl-L-methionine:DNA (cytosine-5-)-methyltransferase (rxn06799), EC 2.1.1.37
   S-Adenosyl-L-methionine + DNA cytosine → S-Adenosyl-homocysteine + H+ + DNA 5-methylcytosine  (cytosol)

9. S-Adenosyl-L-homocysteine homocysteinylribohydrolase (rxn00143), EC 3.2.2.9
   H2O + S-Adenosyl-homocysteine ⇌ Adenine + S-Ribosylhomocysteine  (cytosol)

10. Methylthioadenosine methylthioribohydrolase (rxn01021), EC 3.2.2.16, 3.2.2.9
   H2O + 5-Methylthioadenosine ⇌ Adenine + 5-Methylthio-D-ribose  (cytosol)

11. L-Cysteine:oxygen oxidoreductase (rxn00645), EC 1.13.11.20
   O2 + L-Cysteine → H+ + 3-Sulfinoalanine  (cytosol)

12. L-Cysteine:2-oxoglutarate aminotransferase (rxn00647), EC 2.6.1.3, 2.6.1.1
   2-Oxoglutarate + L-Cysteine ⇌ L-Glutamate + Mercaptopyruvate  (cytosol)

13. L-Cysteate:2-oxoglutarate aminotransferase (rxn01757), EC 2.6.1.1
   2-Oxoglutarate + L-Cysteate ⇌ L-Glutamate + 3-Sulfopyruvate  (cytosol)

14. 3-Sulfino-L-alanine:2-oxoglutarate aminotransferase (rxn01906), EC 2.6.1.1
   L-Glutamate + 3-Sulfinopyruvate → 2-Oxoglutarate + 3-Sulfinoalanine  (cytosol)

15. (R)-2-Hydroxyacid:NAD+ oxidoreductase (rxn03963), EC 1.1.1.272
   NADH + H+ + 3-Sulfopyruvate → NAD + (S)-3-Sulfolactate  (cytosol)

16. 3-Mercaptopyruvate:cyanide sulfurtransferase (rxn02229), EC 2.8.1.2
   Sulfite + Mercaptopyruvate → Pyruvate + H+ + H2S2O3  (cytosol)

17. O-Acetyl-L-homoserine acetate-lyase (adding methanethiol) (rxn06078), EC 2.5.1.49
   H2S2O3 + O-Acetyl-L-homoserine + trdrd → Acetate + Sulfite + Homocysteine + trdox  (cytosol)

18. L-Serine hydro-lyase (deaminating) (rxn00426), EC 4.3.1.17
   L-Serine ⇌ H2O + Dehydroalanine  (cytosol)

19. Acetyl-CoA:L-homoserine O-acetyltransferase (rxn01303), EC 2.3.1.31
   Acetyl-CoA + L-Homoserine → CoA + O-Acetyl-L-homoserine  (cytosol)

20. Succinyl-CoA:L-homoserine O-succinyltransferase (rxn01304), EC 2.3.1.46
   Succinyl-CoA + L-Homoserine → CoA + O-Succinyl-L-homoserine  (cytosol)

21. L-cysteate bisulfite-lyase (deaminating) (rxn07450), EC 4.4.1.25
   H2O + L-Cysteate → NH3 + Pyruvate + Sulfite  (cytosol)